7,8-dihydroneopterin triphosphate biosynthesis in Bipolaris sorokiniana ND90Pr

Class: Cofactor biosynthesis. Proteins placed by automatic annotation (unreviewed entries).

Other members. Genes: COCSADRAFT_284482 (M2TE84)
